Selenocysteinyl-tRNA(Sec) biosynthesis in Pararobbsia alpina

Class: Aminoacyl-tRNA biosynthesis. Proteins placed by automatic annotation (unreviewed entries).

Sub-pathway: L-seryl-tRNA(Sec) from L-serine and tRNA(Sec)
Step 1 of 1: serine--tRNA ligase (EC 6.1.1.11). Genes: serS (LMG28138_00066, A0A6S7AS04)
  tRNA(Sec) + L-serine + ATP = L-seryl-tRNA(Sec) + AMP + diphosphate + H(+) [RHEA:42580]
  tRNA(Ser) + L-serine + ATP = L-seryl-tRNA(Ser) + AMP + diphosphate + H(+) [RHEA:12292]

Sub-pathway: selenocysteinyl-tRNA(Sec) from L-seryl-tRNA(Sec) (bacterial route)
Step 1 of 1: L-seryl-tRNA(Sec) selenium transferase (EC 2.9.1.1). Genes: selA (LMG28138_01524, A0A6S7B8N3)
  L-seryl-tRNA(Sec) + selenophosphate + H(+) = L-selenocysteinyl-tRNA(Sec) + phosphate [RHEA:22728]
